Protein glycosylation in Methanobrevibacter olleyae

Class: Protein modification. Proteins placed by automatic annotation (unreviewed entries).

Other members. Genes: YLM1_0063 (A0A126QWT5)
